Organism: Idiomarina aquatica. Proteins placed by automatic annotation (unreviewed entries).

Member: glucosamine-1-phosphate N-acetyltransferase (EC 2.3.1.157); UDP-N-acetylglucosamine diphosphorylase (EC 2.7.7.23). Genes: glmU (DEU29_12334, A0A4R6P1T3)
  alpha-D-glucosamine 1-phosphate + acetyl-CoA = N-acetyl-alpha-D-glucosamine 1-phosphate + CoA + H(+) [RHEA:13725]
  N-acetyl-alpha-D-glucosamine 1-phosphate + UTP + H(+) = UDP-N-acetyl-alpha-D-glucosamine + diphosphate [RHEA:13509]
Member: UDP-3-O-(3-hydroxymyristoyl)glucosamine N-acyltransferase (EC 2.3.1.191). Genes: lpxD (DEU29_10116, A0A4V3CQ39)
  a UDP-3-O-[(3R)-3-hydroxyacyl]-alpha-D-glucosamine + a (3R)-hydroxyacyl-[ACP] = a UDP-2-N,3-O-bis[(3R)-3-hydroxyacyl]-alpha-D-glucosamine + holo-[ACP] + H(+) [RHEA:53836]
Member: lipid-A-disaccharide synthase (EC 2.4.1.182). Genes: lpxB (DEU29_10119, A0A4R6PQ81)
  a lipid X + a UDP-2-N,3-O-bis[(3R)-3-hydroxyacyl]-alpha-D-glucosamine = a lipid A disaccharide + UDP + H(+) [RHEA:67828]

Pathway: LPS lipid A biosynthesis (bacterial outer membrane biogenesis) in Idiomarina aquatica.
